Organism: Lichtheimia corymbifera JMRC:FSU:9682. Proteins placed by automatic annotation (unreviewed entries).

Other members. Genes: LCOR_04494.1 (A0A068RU20)

Pathway: L-alanine degradation via transaminase pathway (amino-acid degradation) in Lichtheimia corymbifera JMRC:FSU:9682.
